Organism: Glycine max
Source: MapMan bin assignment (PLAZA 5.0)

Genes assigned to this bin (4):
LOC100306415 LOC547569 LOC100305622 LOC100799342

MapMan bin: Nutrient uptake > metal homeostasis > copper > uptake transport > copper chaperone (CCH)
Identifier: 25.4.3.2.2
Parent bin: Nutrient uptake > metal homeostasis > copper > uptake transport
